A KEGG organism pathway
Organism: Crassostrea virginica (eastern oyster) (Eukaryotes > Animals > other Protostomes > Mollusks)
Genes are placed on KEGG's reference pathway by orthology. The organism may not use every step.

[Reactions]
- 2-Oxo-3-hydroxy-4-phosphobutanoate <=> O-Phospho-4-hydroxy-L-threonine. O-Phospho-4-hydroxy-L-threonine + 2-Oxoglutarate <=> 2-Oxo-3-hydroxy-4-phosphobutanoate + L-Glutamate (R05085, EC 2.6.1.52). Catalysed by phosphoserine aminotransferase: 111115125, 111116065.
- Pyridoxine phosphate => Pyridoxal phosphate. Pyridoxine phosphate + Oxygen <=> Hydrogen peroxide + Pyridoxal phosphate (R00278, EC 1.4.3.5). Catalysed by pyridoxamine 5'-phosphate oxidase: 111114596.
- D-Ribose 5-phosphate + D-Glyceraldehyde 3-phosphate + L-Glutamine => Pyridoxal phosphate. D-Ribose 5-phosphate + D-Glyceraldehyde 3-phosphate + L-Glutamine <=> Pyridoxal phosphate + L-Glutamate + 3 H2O + Orthophosphate (R10089, EC 4.3.3.6). Catalysed by pyridoxal 5'-phosphate synthase pdxS subunit: 111110454, 111111393; pyridoxal 5'-phosphate synthase pdxT subunit: 111110464, 111111394.
- Pyridoxal => Pyridoxal phosphate. ATP + Pyridoxal <=> ADP + Pyridoxal phosphate (R00174, EC 2.7.1.35). Catalysed by pyridoxine kinase: 111102977, 111105636.
- Pyridoxal phosphate => Pyridoxal. Pyridoxal phosphate + H2O <=> Pyridoxal + Orthophosphate (R00173, EC 3.1.3.74). Catalysed by pyridoxal phosphate phosphatase PHOSPHO2: 111112584.
- Pyridoxine <=> Pyridoxal. Pyridoxine + Oxygen <=> Pyridoxal + Hydrogen peroxide (R01711, EC 1.4.3.5). Catalysed by pyridoxamine 5'-phosphate oxidase: 111114596.
- Pyridoxine => Pyridoxine phosphate. ATP + Pyridoxine <=> ADP + Pyridoxine phosphate (R01909, EC 2.7.1.35). Catalysed by pyridoxine kinase: 111102977, 111105636.
- Pyridoxine phosphate => Pyridoxine. Pyridoxine + Orthophosphate <=> Pyridoxine phosphate + H2O (R01911, EC 3.1.3.74). Catalysed by pyridoxal phosphate phosphatase PHOSPHO2: 111112584.
- Pyridoxamine phosphate => Pyridoxal phosphate. Pyridoxamine phosphate + H2O + Oxygen <=> Pyridoxal phosphate + Ammonia + Hydrogen peroxide (R00277, EC 1.4.3.5). Catalysed by pyridoxamine 5'-phosphate oxidase: 111114596.
- Pyridoxamine <=> Pyridoxal. Pyridoxamine + H2O + Oxygen <=> Pyridoxal + Ammonia + Hydrogen peroxide (R01710, EC 1.4.3.5). Catalysed by pyridoxamine 5'-phosphate oxidase: 111114596.
- Pyridoxamine => Pyridoxamine phosphate. ATP + Pyridoxamine <=> ADP + Pyridoxamine phosphate (R02493, EC 2.7.1.35). Catalysed by pyridoxine kinase: 111102977, 111105636.
- Pyridoxamine phosphate => Pyridoxamine. Pyridoxamine + Orthophosphate <=> Pyridoxamine phosphate + H2O (R02494, EC 3.1.3.74). Catalysed by pyridoxal phosphate phosphatase PHOSPHO2: 111112584.

Name of this pathway: Vitamin B6 metabolism - Crassostrea virginica (eastern oyster)
KEGG pathway cvn00750
Class: Metabolism > Metabolism of cofactors and vitamins

[Modules complete in this genome]
- Pyridoxal phosphate biosynthesis, R5P + glyceraldehyde-3P + glutamine => pyridoxal-P (M00916)
